Protein modification > phosphorylation > bifunctional cGMP-dependent protein kinase and phosphatase (PKG)
Glycine max, MapMan bin assignment (PLAZA 5.0)

Identifier: 18.4.23
Parent bin: Protein modification > phosphorylation

Genes assigned to this bin (2):
- LOC100799821 (protein phosphatase 2C and cyclic nucleotide-binding/kinase domain-containing protein)
- LOC100781992 (protein phosphatase 2C and cyclic nucleotide-binding/kinase domain-containing protein)
